Target: Mtmr11
Organism: Rattus norvegicus (translated from human by orthology)
Evidence: text mining, prediction, high-throughput screens or automatic expansion of pathway diagrams; not curated as such by hand
Identifier: D3ZQH5

Text-mined or predicted regulation:
1. Transcription factors without a cited paper, each regulates transcription of Mtmr11: Egr1, Gata3, Tfap2c [PAZAR, DoRothEA confidence D]; Jund [ENCODE-proximal]; Mbd3 [ReMap, DoRothEA confidence D]